Pyridoxal phosphate biosynthesis in Marivivens LCG002

Genome GCF_030264275.1 (Alphaproteobacteria); 5 of 8 orthologous groups present.

- PdxB, 4-phosphoerythronate dehydrogenase (COG1052; EC 1.1.1.290): QQG91_RS02700 (WP_285771444.1, 317 aa), QQG91_RS04340 (WP_285771755.1, 328 aa), QQG91_RS12045 (WP_285770470.1, 312 aa)
  4-phospho-D-erythronate + NAD(+) = (R)-3-hydroxy-2-oxo-4-phosphooxybutanoate + NADH + H(+)
- dxs, Deoxyxylulose-5-phosphate synthase (COG1154; EC 2.2.1.7): QQG91_RS13705 (WP_285770776.1, 641 aa)
  D-glyceraldehyde 3-phosphate + pyruvate + H(+) = 1-deoxy-D-xylulose 5-phosphate + CO2
- pdxA, 4-hydroxy-L-threonine phosphate dehydrogenase PdxA (COG1995; EC 1.1.1.262): QQG91_RS05450 (WP_285771956.1, 324 aa)
  4-(phosphooxy)-L-threonine + NAD(+) = 3-amino-2-oxopropyl phosphate + CO2 + NADH
- pdxJ, Pyridoxine 5'-phosphate synthase PdxJ (COG0854; EC 2.6.99.2): QQG91_RS00940 (WP_285771115.1, 248 aa)
  3-amino-2-oxopropyl phosphate + 1-deoxy-D-xylulose 5-phosphate = pyridoxine 5'-phosphate + phosphate + 2 H2O + H(+)
- pdxH, Pyridoxine/pyridoxamine 5'-phosphate oxidase (COG0259; EC 1.4.3.5): QQG91_RS05195 (WP_285771912.1, 201 aa)
  (1) pyridoxamine 5'-phosphate + O2 + H2O = pyridoxal 5'-phosphate + H2O2 + NH4(+). (2) pyridoxine 5'-phosphate + O2 = pyridoxal 5'-phosphate + H2O2
Not found in this genome: pdxK (COG2240), SNZ1 (COG0214), SNZ2 (COG0311)
